Galactose metabolism in Leptospira wolbachii serovar Codice str. CDC

Class: Carbohydrate metabolism. Proteins placed by automatic annotation (unreviewed entries).

Member: UDP-glucose 4-epimerase (EC 5.1.3.2). Genes: galE (LEP1GSC195_2967, R9A3R5)
  UDP-alpha-D-glucose = UDP-alpha-D-galactose [RHEA:22168]
